MapMan bin: Solute transport > carrier-mediated transport > IT superfamily > DASS family > dicarboxylate:malate antiporter (DIT)
Species: Ceratophyllum demersum
Database: MapMan bin assignment (PLAZA 5.0)
Identifier: 24.2.7.1.2
Parent bin: Solute transport > carrier-mediated transport > IT superfamily > DASS family

Genes assigned to this bin (6):
- CDE03G0067
- CDE03G0159
- CDE03G0213
- CDE05G1493
- CDE06G1644
- CDE10G0225
